# Leptotrichia trevisanii JMUB3870

Carbohydrate-active enzymes of this genome, by CAZy family (locus or protein name [GenBank protein]).
Taxonomy ID: 109328
Lineage: cellular organisms; Bacteria; Fusobacteriati; Fusobacteriota; Fusobacteriia; Fusobacteriales; Leptotrichiaceae; Leptotrichia
Glycoside Hydrolases (GH) in 32 proteins; GlycosylTransferases (GT) in 30 proteins; Carbohydrate Esterases (CE) in 3 proteins; Carbohydrate-Binding Modules (CBM) in 2 proteins

GH1 (5): JMUB3870_1905 (Lacg2) [BBM45785.1]; JMUB3870_0155 [BBM44059.1]; JMUB3870_1839 [BBM45719.1]; JMUB3870_2522 [BBM46377.1]; JMUB3870_1166 (BglA) [BBM45048.1]
GH4 (3): JMUB3870_1653 (Malh2) [BBM45533.1]; JMUB3870_1202 [BBM45084.1]; JMUB3870_1841 [BBM45721.1]
GH13 (5): JMUB3870_0985 [BBM44867.1]; JMUB3870_0481 [BBM44374.1]; JMUB3870_1652 [BBM45532.1]; JMUB3870_1151 [BBM45033.1]; JMUB3870_2526 [BBM46381.1]
GH16 (1): JMUB3870_2534 [BBM46389.1]
GH23 (4): JMUB3870_0265 [BBM44158.1]; JMUB3870_1339 [BBM45221.1]; JMUB3870_1348 (fragment) [BBM45230.1]; JMUB3870_0258 [BBM44151.1]
GH25 (1): JMUB3870_0188 [BBM44089.1]
GH32 (2): JMUB3870_2177 [BBM46050.1]; JMUB3870_1802 [BBM45682.1]
GH39 (1): JMUB3870_2386 [BBM46249.1]
GH57 (1): JMUB3870_0424 [BBM44317.1]
GH77 (1): JMUB3870_1067 [BBM44949.1]
GH108 (1): JMUB3870_2060 [BBM45938.1]
GH135 (3): JMUB3870_2022 [BBM45900.1]; JMUB3870_0006 [BBM43917.1]; JMUB3870_1247 [BBM45129.1]
GH170 (1): JMUB3870_1198 [BBM45080.1]
GH191 (1): JMUB3870_1916 [BBM45796.1]
GT2 (8): JMUB3870_0109 [BBM44019.1]; JMUB3870_0107 [BBM44017.1]; JMUB3870_1051 [BBM44933.1]; JMUB3870_2585 [BBM46435.1]; JMUB3870_0586 [BBM44473.1]; JMUB3870_0114 [BBM44024.1]; JMUB3870_2536 [BBM46391.1]; JMUB3870_2092 [BBM45970.1]
GT2+GT2 (1): JMUB3870_0028 [BBM43939.1]
GT4 (5): JMUB3870_2390 [BBM46253.1]; JMUB3870_1920 [BBM45800.1]; JMUB3870_0108 [BBM44018.1]; JMUB3870_2389 [BBM46252.1]; JMUB3870_0031 [BBM43942.1]
GT5 (1): JMUB3870_2100 [BBM45978.1]
GT9 (4): JMUB3870_0029 [BBM43940.1]; JMUB3870_0075 [BBM43985.1]; JMUB3870_0030 [BBM43941.1]; JMUB3870_0034 [BBM43945.1]
GT19 (1): JMUB3870_1406 [BBM45287.1]
GT28 (1): JMUB3870_2514 [BBM46369.1]
GT30 (1): JMUB3870_1776 [BBM45656.1]
GT32 (2): JMUB3870_0032 [BBM43943.1]; JMUB3870_2094 [BBM45972.1]
GT35 (2): JMUB3870_2148 [BBM46021.1]; JMUB3870_1956 [BBM45836.1]
GT51 (1): JMUB3870_1525 [BBM45406.1]
GT119 (2): JMUB3870_2076 [BBM45954.1]; JMUB3870_2515 [BBM46370.1]
GT121 (1): JMUB3870_0033 [BBM43944.1]
CE4 (1): JMUB3870_0442 [BBM44335.1]
CE9 (1): JMUB3870_2529 [BBM46384.1]
CE11 (1): JMUB3870_1402 (LpxC) [BBM45283.1]
CBM34+GH13 (2): JMUB3870_1152 [BBM45034.1]; JMUB3870_1035 [BBM44917.1]